# Cell wall organisation > cell wall proteins > hydroxyproline-rich glycoprotein activities

Organism: Triticum aestivum
Source: MapMan bin assignment (PLAZA 5.0)

Cell wall organisation > cell wall proteins > hydroxyproline-rich glycoprotein activities > arabinogalactan-protein activities (159):
LOC100037566, LOC100037567, LOC100037568, LOC100037572, LOC100037574, LOC100037575, LOC100037576, LOC100037578, LOC100037579, LOC100037580, LOC100037581, LOC100037584, LOC100037585, LOC100037587, LOC100037589, LOC100037591, LOC100037640, LOC100037651, LOC100037652, LOC100037653, LOC100125701, LOC123041223, LOC123041299, LOC123041847, LOC123044947,
LOC123045897, LOC123046252, LOC123049231, LOC123049291, LOC123049296, LOC123049499, LOC123049808, LOC123052836, LOC123057951, LOC123061713, LOC123062390, LOC123064968, LOC123068205, LOC123071171, LOC123071377, LOC123075551, LOC123078767, LOC123079530, LOC123079704, LOC123081691, LOC123082595, LOC123083090, LOC123083093, LOC123084809, LOC123084927,
LOC123086337, LOC123087224, LOC123088860, LOC123089314, LOC123090735, LOC123093157, LOC123093568, LOC123095749, LOC123098544, LOC123099941, LOC123102160, LOC123104077, LOC123104275, LOC123105069, LOC123105501, LOC123105503, LOC123105506, LOC123105755, LOC123107980, LOC123107981, LOC123107982, LOC123107983, LOC123107985, LOC123107988, LOC123107991,
LOC123108092, LOC123110303, LOC123112533, LOC123113595, LOC123113804, LOC123113811, LOC123116337, LOC123117152, LOC123117155, LOC123117156, LOC123117162, LOC123117835, LOC123119337, LOC123120826, LOC123121897, LOC123123164, LOC123123165, LOC123123307, LOC123123312, LOC123123315, LOC123123316, LOC123123319, LOC123125720, LOC123125721, LOC123125722,
LOC123125724, LOC123126294, LOC123128021, LOC123134329, LOC123134456, LOC123135956, LOC123137485, LOC123137801, LOC123141732, LOC123145116, LOC123147451, LOC123150684, LOC123154805, LOC123155031, LOC123156741, LOC123157349, LOC123160236, LOC123160514, LOC123160706, LOC123160779, LOC123160795, LOC123164184, LOC123165189, LOC123165672, LOC123166568,
LOC123167051, LOC123167688, LOC123167939, LOC123180000, LOC123180226, LOC123182261, LOC123182412, LOC123183096, LOC123185606, LOC123185896, LOC123187259, LOC123188927, LOC123189224, LOC123189653, LOC123190016, TraesCS1B03G0017200, TraesCS1B03G0155300, TraesCS2A03G0578800, TraesCS2A03G0664600, TraesCS2B03G0907600, TraesCS4A03G0273900, TraesCS4B03G0494200, TraesCS4B03G0746500, TraesCS4D03G0634600, TraesCS5A03G1023300,
TraesCS5A03G1070600, TraesCS5B03G0446200, TraesCS5B03G1073100, TraesCS5B03G1073200, TraesCS5B03G1073500, TraesCS5B03G1073600, TraesCS5B03G1131600, TraesCS5B03G1133300, TraesCS7A03G0558300

Cell wall organisation > cell wall proteins > hydroxyproline-rich glycoprotein activities > extensin activities (30):
- LOC123044388 (arabinosyltransferase RRA3)
- LOC123125512 (leucine-rich repeat extensin-like protein 6)
- LOC123061396 (leucine-rich repeat extensin-like protein 6)
- TraesCS1D03G0024100
- LOC123165438 (leucine-rich repeat extensin-like protein 7)
- LOC123070040 (leucine-rich repeat extensin-like protein 4)
- LOC123086140 (arabinosyltransferase XEG113)
- TraesCS3D03G0249800
- LOC123097298 (arabinosyltransferase XEG113)
- LOC123143701 (leucine-rich repeat extensin-like protein 7)
- LOC123123176 (leucine-rich repeat extensin-like protein 6)
- LOC123071653 (peptidyl serine alpha-galactosyltransferase)
- LOC123180703 (leucine-rich repeat extensin-like protein 4)
- LOC123052243 (arabinosyltransferase RRA2)
- LOC123108015 (leucine-rich repeat extensin-like protein 6)
- LOC123040757 (leucine-rich repeat extensin-like protein 4)
- LOC123156997 (leucine-rich repeat extensin-like protein 4)
- LOC123187893 (leucine-rich repeat extensin-like protein 6)
- LOC123062812 (peptidyl serine alpha-galactosyltransferase)
- LOC123092101 (arabinosyltransferase XEG113)
- LOC123079994 (peptidyl serine alpha-galactosyltransferase)
- LOC123116930 (leucine-rich repeat extensin-like protein 6)
- LOC123107782 (leucine-rich repeat extensin-like protein 6)
- LOC123114983 (leucine-rich repeat extensin-like protein 4)
- LOC123188154 (arabinosyltransferase RRA2)
- LOC123078495 (leucine-rich repeat extensin-like protein 6)
- TraesCS6B03G0344900
- TraesCS2D03G0353800
- LOC123044147 (leucine-rich repeat extensin-like protein 6)
- TraesCS5B03G1079400

Identifier: 21.4.1
Parent bin: Cell wall organisation > cell wall proteins
Child terms with annotated genes: Cell wall organisation > cell wall proteins > hydroxyproline-rich glycoprotein activities > arabinogalactan-protein activities (159); Cell wall organisation > cell wall proteins > hydroxyproline-rich glycoprotein activities > extensin activities (30)
